Pathway: Pentose and glucuronate interconversions - Candidatus Mycalebacterium zealandia
KEGG pathway mzl00040
Organism: Candidatus Mycalebacterium zealandia (Prokaryotes > Bacteria > Thermodesulfobacteriota > Mycalebacterium)
Projected from a reference pathway through KEGG orthologs, so not all of it need apply to this organism.
Only part of this genome's gene assignments is listed here.
Class: Metabolism > Carbohydrate metabolism

Reactions
  D-Ribulose 5-phosphate <=> D-Xylulose 5-phosphate (R01529, EC 5.1.3.1). Catalysed by ribulose-phosphate 3-epimerase: rpe (GKS04_04380).
